Pyrimidine metabolism - Polyangium aurulentum
KEGG pathway pauu00240
Organism: Polyangium aurulentum (Prokaryotes > Bacteria > Myxococcota > Polyangium)
Derived from the reference map by orthology, which does not show that the pathway is active here.
Class: Metabolism > Nucleotide metabolism

Pyrimidine degradation, uracil => beta-alanine, thymine => 3-aminoisobutanoate (module M00046, complete in this genome)
(1) Uracil <=> 5,6-Dihydrouracil. 5,6-Dihydrouracil + NAD+ <=> Uracil + NADH + H+ (R00977, EC 1.3.1.1). Catalysed by dihydropyrimidine dehydrogenase (NAD+) subunit PreT: E8A73_007085; dihydropyrimidine dehydrogenase (NAD+) subunit PreA: preA (E8A73_007090).
(2) 5,6-Dihydrouracil <=> 3-Ureidopropionate. 5,6-Dihydrouracil + H2O <=> 3-Ureidopropionate (R02269, EC 3.5.2.2). Catalysed by dihydropyrimidinase: hydA (E8A73_007080).
(3) 3-Ureidopropionate => beta-Alanine. 3-Ureidopropionate + H2O <=> beta-Alanine + CO2 + Ammonia (R00905, EC 3.5.1.6). Catalysed by beta-ureidopropionase: E8A73_007075.
(4) New starting compound: Thymine <=> (R)-5,6-Dihydrothymine. (R)-5,6-Dihydrothymine + NAD+ <=> Thymine + NADH + H+ (R11026, EC 1.3.1.1). Catalysed by dihydropyrimidine dehydrogenase (NAD+) subunit PreT: E8A73_007085; dihydropyrimidine dehydrogenase (NAD+) subunit PreA: preA.
(5) (R)-5,6-Dihydrothymine <=> (R)-3-Ureidoisobutyrate. (R)-5,6-Dihydrothymine + H2O <=> (R)-3-Ureidoisobutyrate (R03055, EC 3.5.2.2). Catalysed by dihydropyrimidinase: hydA.
(6) (R)-3-Ureidoisobutyrate => (R)-3-Amino-2-methylpropanoate. (R)-3-Ureidoisobutyrate + H2O <=> (R)-3-Amino-2-methylpropanoate + CO2 + Ammonia (R04666, EC 3.5.1.6). Catalysed by beta-ureidopropionase: E8A73_007075.

Pyrimidine ribonucleotide biosynthesis, UMP => UDP/UTP,CDP/CTP (module M00052, complete in this genome)
(1) UMP <=> UDP. ATP + UMP <=> ADP + UDP (R00158, EC 2.7.4.22). Catalysed by uridylate kinase: pyrH (E8A73_018375).
(2) UDP <=> UTP. ATP + UDP <=> ADP + UTP (R00156, EC 2.7.4.6). Catalysed by nucleoside-diphosphate kinase: ndk (E8A73_047990).
(3) UTP => CTP. ATP + UTP + Ammonia <=> ADP + Orthophosphate + CTP (R00571, EC 6.3.4.2). Catalysed by CTP synthase: E8A73_018240. Alternatively: ATP + UTP + L-Glutamine + H2O <=> ADP + Orthophosphate + CTP + L-Glutamate (R00573, EC 6.3.4.2). Catalysed by CTP synthase: E8A73_018240.
(4) CTP <=> CDP. ATP + CDP <=> ADP + CTP (R00570, EC 2.7.4.6). Catalysed by nucleoside-diphosphate kinase: ndk.

De novo pyrimidine biosynthesis, glutamine (+ PRPP) => UMP (module M00051, partly present)
(1) L-Glutamine => Carbamoyl phosphate. 2 ATP + L-Glutamine + HCO3- + H2O <=> 2 ADP + Orthophosphate + L-Glutamate + Carbamoyl phosphate (R00575, EC 6.3.5.5). Catalysed by carbamoyl-phosphate synthase large subunit: carB (E8A73_018295); carbamoyl-phosphate synthase small subunit: carA (E8A73_026460).
(2) Carbamoyl phosphate => N-Carbamoyl-L-aspartate. Carbamoyl phosphate + L-Aspartate <=> Orthophosphate + N-Carbamoyl-L-aspartate (R01397, EC 2.1.3.2). Catalysed by aspartate carbamoyltransferase catalytic subunit: E8A73_032705.
(3) N-Carbamoyl-L-aspartate <=> (S)-Dihydroorotate. (S)-Dihydroorotate + H2O <=> N-Carbamoyl-L-aspartate (R01993, EC 3.5.2.3). Catalysed by dihydroorotase: E8A73_011650, E8A73_026465.
(4) (S)-Dihydroorotate <=> Orotate. (S)-Dihydroorotate + NAD+ <=> Orotate + H+ + NADH (R01869, EC 1.3.1.14). Catalysed by dihydroorotate dehydrogenase electron transfer subunit: E8A73_018340; dihydroorotate dehydrogenase (NAD+) catalytic subunit: E8A73_018345.
(5) Orotate + 5-Phospho-alpha-D-ribose 1-diphosphate <=> Orotidine 5'-phosphate. Orotidine 5'-phosphate + Diphosphate <=> Orotate + 5-Phospho-alpha-D-ribose 1-diphosphate (R01870, EC 2.4.2.10). Catalysed by orotate phosphoribosyltransferase: pyrE (E8A73_017795).
(6) Orotidine 5'-phosphate => UMP. Orotidine 5'-phosphate <=> UMP + CO2 (R00965, EC 4.1.1.23). Catalysed by orotidine-5'-phosphate decarboxylase: pyrF (E8A73_033805).

Deoxyribonucleotide biosynthesis, ADP/GDP/CDP/UDP => dATP/dGTP/dCTP/dUTP (module M00053, partly present)
(1) ADP => dADP. dADP + Thioredoxin disulfide + H2O <=> Thioredoxin + ADP (R02017, EC 1.17.4.1). Catalysed by ribonucleoside-diphosphate reductase alpha chain: E8A73_019290.
(2) dADP => dATP. ATP + dADP <=> ADP + dATP (R01137, EC 2.7.4.6). Catalysed by nucleoside-diphosphate kinase: ndk.
(3) New starting compound: GDP => dGDP. dGDP + Thioredoxin disulfide + H2O <=> GDP + Thioredoxin (R02019, EC 1.17.4.1). Catalysed by ribonucleoside-diphosphate reductase alpha chain: E8A73_019290.
(4) dGDP => dGTP. ATP + dGDP <=> ADP + dGTP (R01857, EC 2.7.4.6). Catalysed by nucleoside-diphosphate kinase: ndk.
(5) New starting compound: CDP => dCDP. dCDP + Thioredoxin disulfide + H2O <=> Thioredoxin + CDP (R02024, EC 1.17.4.1). Catalysed by ribonucleoside-diphosphate reductase alpha chain: E8A73_019290.
(6) dCDP <=> dCTP. ATP + dCDP <=> ADP + dCTP (R02326, EC 2.7.4.6). Catalysed by nucleoside-diphosphate kinase: ndk.
(7) New starting compound: UDP => dUDP. dUDP + Thioredoxin disulfide + H2O <=> Thioredoxin + UDP (R02018, EC 1.17.4.1). Catalysed by ribonucleoside-diphosphate reductase alpha chain: E8A73_019290.
(8) dUDP <=> dUTP. ATP + dUDP <=> ADP + dUTP (R02331, EC 2.7.4.6). Catalysed by nucleoside-diphosphate kinase: ndk.

Further reactions
  dUTP => dUMP. dUTP + H2O <=> dUMP + Diphosphate (R02100, EC 3.6.1.23). Catalysed by dUTP diphosphatase: dut (E8A73_040000).
  dTDP <=> dTTP. ATP + dTDP <=> ADP + dTTP (R02093, EC 2.7.4.6). Catalysed by nucleoside-diphosphate kinase: ndk.
  3-Oxopropanoate => 3-Hydroxypropanoate. 3-Hydroxypropanoate + NADP+ <=> 3-Oxopropanoate + NADPH + H+ (R09289, EC 1.1.1.-). Catalysed by 3-hydroxypropanoate dehydrogenase: E8A73_035365, E8A73_046060; 3-hydroxy acid dehydrogenase / malonic semialdehyde reductase: E8A73_043625.
  Uracil => UMP. UMP + Diphosphate <=> Uracil + 5-Phospho-alpha-D-ribose 1-diphosphate (R00966, EC 2.4.2.9). Catalysed by uracil phosphoribosyltransferase: E8A73_026860; pyrimidine operon attenuation protein / uracil phosphoribosyltransferase: pyrR (E8A73_032710).
  UMP => Uridine. UMP + H2O <=> Uridine + Orthophosphate (R00963, EC 3.1.3.5). Catalysed by 5'-nucleotidase: E8A73_012070; 5'/3'-nucleotidase: surE (E8A73_047965); 5'-nucleotidase / UDP-sugar diphosphatase: E8A73_023925.
  Uridine => UMP. ATP + Uridine <=> ADP + UMP (R00964, EC 2.7.1.48). Catalysed by uridine kinase: udk (E8A73_042185).
  Uridine => UMP. UTP + Uridine <=> UDP + UMP (R00967). Catalysed by uridine kinase: udk.
  Uridine => UMP. GTP + Uridine <=> GDP + UMP (R00968, EC 2.7.1.48). Catalysed by uridine kinase: udk.
  Uridine => UMP. ITP + Uridine <=> IDP + UMP (R00970). Catalysed by uridine kinase: udk.
  Uridine <=> Uracil. Uridine + Orthophosphate <=> Uracil + alpha-D-Ribose 1-phosphate (R01876, EC 2.4.2.2). Catalysed by pyrimidine-nucleoside phosphorylase: E8A73_026630.
  Uridine => UMP. dGTP + Uridine <=> dGDP + UMP (R01880). Catalysed by uridine kinase: udk.
  Uridine => UMP. dTTP + Uridine <=> dTDP + UMP (R02097). Catalysed by uridine kinase: udk.
  Uridine => UMP. dCTP + Uridine <=> dCDP + UMP (R02327). Catalysed by uridine kinase: udk.
  Uridine => UMP. dUTP + Uridine <=> dUDP + UMP (R02332). Catalysed by uridine kinase: udk.
  dUMP => Deoxyuridine. dUMP + H2O <=> Deoxyuridine + Orthophosphate (R02102, EC 3.1.3.5). Catalysed by 5'-nucleotidase: E8A73_012070; 5'/3'-nucleotidase: surE; 5'-nucleotidase / UDP-sugar diphosphatase: E8A73_023925.
  Deoxyuridine => dUMP. ATP + Deoxyuridine <=> ADP + dUMP (R02099, EC 2.7.1.21). Catalysed by thymidine kinase: E8A73_014145.
  Deoxyuridine <=> Uracil. Deoxyuridine + Orthophosphate <=> Uracil + 2-Deoxy-D-ribose 1-phosphate (R02484, EC 2.4.2.2). Catalysed by pyrimidine-nucleoside phosphorylase: E8A73_026630.
  dTMP => Thymidine. dTMP + H2O <=> Thymidine + Orthophosphate (R01569, EC 3.1.3.5). Catalysed by 5'-nucleotidase: E8A73_012070; 5'/3'-nucleotidase: surE; 5'-nucleotidase / UDP-sugar diphosphatase: E8A73_023925.
  Thymidine => dTMP. ATP + Thymidine <=> ADP + dTMP (R01567, EC 2.7.1.21). Catalysed by thymidine kinase: E8A73_014145.
  Thymidine <=> Thymine + 2-Deoxy-D-ribose 1-phosphate. Thymidine + Orthophosphate <=> Thymine + 2-Deoxy-D-ribose 1-phosphate (R01570, EC 2.4.2.2). Catalysed by pyrimidine-nucleoside phosphorylase: E8A73_026630.
  dTTP => dTMP. dTTP + H2O <=> dTMP + Diphosphate (R11323, EC 3.6.1.9, 3.6.1.-). Catalysed by nucleoside triphosphate diphosphatase: mazG (E8A73_030480); nucleoside triphosphate pyrophosphatase: E8A73_044570.
  UTP => UMP. UTP + H2O <=> UMP + Diphosphate (R00662, EC 3.6.1.9, 3.6.1.-). Catalysed by nucleoside triphosphate diphosphatase: mazG; nucleoside triphosphate pyrophosphatase: E8A73_044570.
  CTP => CMP. CTP + H2O <=> CMP + Diphosphate (R00515, EC 3.6.1.9, 3.6.1.-). Catalysed by nucleoside triphosphate diphosphatase: mazG; nucleoside triphosphate pyrophosphatase: E8A73_044570.
  Cytosine <=> Cytidine. Cytidine + Orthophosphate <=> Cytosine + alpha-D-Ribose 1-phosphate (R02296, EC 2.4.2.2). Catalysed by pyrimidine-nucleoside phosphorylase: E8A73_026630.
  Cytidine => CMP. ATP + Cytidine <=> ADP + CMP (R00513, EC 2.7.1.48). Catalysed by uridine kinase: udk.
  CMP => Cytidine. CMP + H2O <=> Cytidine + Orthophosphate (R00511, EC 3.1.3.5). Catalysed by 5'-nucleotidase: E8A73_012070; 5'/3'-nucleotidase: surE; 5'-nucleotidase / UDP-sugar diphosphatase: E8A73_023925.
  Cytidine => CMP. UTP + Cytidine <=> UDP + CMP (R00516). Catalysed by uridine kinase: udk.
  CMP <=> CDP. ATP + CMP <=> ADP + CDP (R00512, EC 2.7.4.25). Catalysed by CMP/dCMP kinase: cmk (E8A73_003630).
  dCMP => Deoxycytidine. dCMP + H2O <=> Deoxycytidine + Orthophosphate (R01664, EC 3.1.3.5). Catalysed by 5'-nucleotidase: E8A73_012070; 5'/3'-nucleotidase: surE; 5'-nucleotidase / UDP-sugar diphosphatase: E8A73_023925.
  Deoxycytidine => dCMP. ATP + Deoxycytidine <=> ADP + dCMP (R01666, EC 2.7.1.74). Catalysed by deoxyadenosine/deoxycytidine kinase: E8A73_016975.
  dCMP <=> dCDP. ATP + dCMP <=> ADP + dCDP (R01665, EC 2.7.4.25). Catalysed by CMP/dCMP kinase: cmk.
  2'-Deoxy-5-hydroxymethylcytidine-5'-diphosphate => 2'-Deoxy-5-hydroxymethylcytidine-5'-triphosphate. 2'-Deoxy-5-hydroxymethylcytidine-5'-diphosphate + ATP <=> 2'-Deoxy-5-hydroxymethylcytidine-5'-triphosphate + ADP (R00139, EC 2.7.4.6). Catalysed by nucleoside-diphosphate kinase: ndk.
  Deoxycytidine => Deoxyuridine. Deoxycytidine + H2O <=> Deoxyuridine + Ammonia (R02485, EC 3.5.4.5). Catalysed by cytidine deaminase: E8A73_047465.
  dCTP => dUTP. dCTP + H2O <=> dUTP + Ammonia (R02325, EC 3.5.4.13). Catalysed by dCTP deaminase: E8A73_022180.
  Cytidine => CMP. GTP + Cytidine <=> GDP + CMP (R00517, EC 2.7.1.48). Catalysed by uridine kinase: udk.
  Cytidine => CMP. dATP + Cytidine <=> dADP + CMP (R01548). Catalysed by uridine kinase: udk.
  Cytidine => Uridine. Cytidine + H2O <=> Uridine + Ammonia (R01878, EC 3.5.4.5). Catalysed by cytidine deaminase: E8A73_047465.
  Cytidine => CMP. dGTP + Cytidine <=> dGDP + CMP (R02091). Catalysed by uridine kinase: udk.
  Cytidine => CMP. dCTP + Cytidine <=> dCDP + CMP (R02371). Catalysed by uridine kinase: udk.
  Cytidine => CMP. dUTP + Cytidine <=> dUDP + CMP (R02372). Catalysed by uridine kinase: udk.
  2',3'-Cyclic UMP => 3'-UMP. 2',3'-Cyclic UMP + H2O <=> 3'-UMP (R03538, EC 3.1.4.16). Catalysed by 2',3'-cyclic-nucleotide 2'-phosphodiesterase / 3'-nucleotidase: E8A73_037060.
  3'-UMP => Uridine. 3'-UMP + H2O <=> Uridine + Orthophosphate (R01877, EC 3.1.3.6). Catalysed by 2',3'-cyclic-nucleotide 2'-phosphodiesterase / 3'-nucleotidase: E8A73_037060; 5'/3'-nucleotidase: surE.
  2',3'-Cyclic CMP => 3'-CMP. 2',3'-Cyclic CMP + H2O <=> 3'-CMP (R03929, EC 3.1.4.16). Catalysed by 2',3'-cyclic-nucleotide 2'-phosphodiesterase / 3'-nucleotidase: E8A73_037060.
  3'-CMP => Cytidine. 3'-CMP + H2O <=> Cytidine + Orthophosphate (R02370, EC 3.1.3.6). Catalysed by 2',3'-cyclic-nucleotide 2'-phosphodiesterase / 3'-nucleotidase: E8A73_037060; 5'/3'-nucleotidase: surE.

Compounds on the reference map, across all species
UDP; DNA; RNA; CMP; CTP; L-Glutamine; UTP; Urea; beta-Alanine; UMP; Uracil; CDP; 5-Phospho-alpha-D-ribose 1-diphosphate; Carbamoyl phosphate; Thymine; Thymidine; 3-Oxopropanoate; dCMP; Orotate; Uridine; (S)-Dihydroorotate; dTDP; dTMP; dUMP; Cytosine; Malonate; 5,6-Dihydrouracil; N-Carbamoyl-L-aspartate; dCTP; dTTP; dUTP; Cytidine; Deoxyuridine; 2-Deoxy-D-ribose 1-phosphate; dCDP; Barbiturate; Deoxycytidine; 3',5'-Cyclic CMP; 3-Hydroxypropanoate; Orotidine 5'-phosphate; Pseudouridine 5'-phosphate; (R)-3-Amino-2-methylpropanoate; dUDP; 3'-UMP; Carbamate; Pseudouridine; Methylmalonate; 2',3'-Cyclic CMP; 2',3'-Cyclic UMP; 5-Methylcytosine; 3-Ureidopropionate; 5-Hydroxymethyldeoxycytidylate; 5-Methylbarbiturate; 3'-CMP; P1,P4-Bis(5'-uridyl) tetraphosphate; 2'-Deoxy-5-hydroxymethylcytidine-5'-diphosphate; 2'-Deoxy-5-hydroxymethylcytidine-5'-triphosphate; 3-Oxo-3-ureidopropanoate; (Z)-3-Ureidoacrylate peracid; (Z)-3-Peroxyaminoacrylate; Aminoacrylate; Ureidoacrylate; 3-Oxo-3-ureidoisobutyrate; (R)-5,6-Dihydrothymine; (R)-3-Ureidoisobutyrate; 3',5'-Cyclic UMP

Modules complete in this genome
  Pyrimidine degradation, uracil => beta-alanine, thymine => 3-aminoisobutanoate (M00046)
  Pyrimidine ribonucleotide biosynthesis, UMP => UDP/UTP,CDP/CTP (M00052)

Related pathways
  Pentose phosphate pathway; Arginine biosynthesis; Alanine, aspartate and glutamate metabolism; Valine, leucine and isoleucine degradation; beta-Alanine metabolism
